Polypeptide chain elongation in Bartonella koehlerae C-29

Class: Protein biosynthesis. Proteins placed by automatic annotation (unreviewed entries).

Other members. Genes: efp (O9A_00105, A0A067WC03)
